# Carbapenem biosynthesis - Dermatobacter hominis
KEGG pathway dhi00332
Organism: Dermatobacter hominis (Prokaryotes > Bacteria > Actinomycetota > Dermatobacter)
Genes are placed on KEGG's reference pathway by orthology. The organism may not use every step.
Class: Metabolism > Biosynthesis of other secondary metabolites

Carbapenems are broad-spectrum beta-lactam antibiotics, which are often considered as the antibiotics of last resort. A naturally occurring carbapenem, thienamycin, was first discovered in Streptomyces cattleya. This diagram shows how a simple carbapenem, carbapenem-3-carboxylate, is synthesized from malonyl-CoA and pyrroline-5-carboxylate. For structurally complex carbapenems, such as thienamycin, olivanic acid, epi-thienamycin and carbapenems of the OA-6129 group, uncertainty remains about the mechanism and timing for the inversion of the C-5 carbapenam bridgehead, the desaturation of the C-2/C-3 bond and the attachment of the C-2 and C-6 side chains.

[Reactions]
* L-Glutamate => L-Glutamyl 5-phosphate. ATP + L-Glutamate <=> ADP + L-Glutamyl 5-phosphate (R00239, EC 2.7.2.11). Catalysed by glutamate 5-kinase: proB (LH044_20680).
* L-Glutamyl 5-phosphate => L-Glutamate 5-semialdehyde. L-Glutamate 5-semialdehyde + Orthophosphate + NADP+ <=> L-Glutamyl 5-phosphate + NADPH + H+ (R03313, EC 1.2.1.41). Catalysed by glutamate-5-semialdehyde dehydrogenase: LH044_20730.

[Compounds on the reference map, across all species]
CoA; L-Glutamate; Malonyl-CoA; L-Cysteine; L-Proline; Pantetheine; Pantetheine 4'-phosphate; L-Glutamate 5-semialdehyde; L-Glutamyl 5-phosphate; (S)-1-Pyrroline-5-carboxylate; Thienamycin; (5R)-Carbapen-2-em-3-carboxylate; Epithienamycin E; (2S,5S)-trans-Carboxymethylproline; (3S,5S)-Carbapenam-3-carboxylic acid; 8-Dehydroxythienamycin; Northienamycin; OA-6129 B1; OA-6129 B2; N-Acetylthienamycin; Epithienamycin F; OA-6129 A; OA-6129 C; MM 4550; Deacetylepithienamycin F; C20817; C20818; C20819; 2,3-Dihydrothienamycin; C20821; C20822; C20823

[Related pathways]
* Arginine and proline metabolism
